Cell cycle > interphase > DNA replication > preinitiation > TOP1 DNA topoisomerase
Arabidopsis thaliana, MapMan bin assignment (Mercator4 X4, Ensembl Plants 39)

Identifier: 13.2.2.1.5
Parent bin: Cell cycle > interphase > DNA replication > preinitiation

Genes assigned to this bin (2):
- TOP1ALPHA (DNA topoisomerase I alpha)
- TOP1BETA (DNA topoisomerase 1 beta)
